STMN3: predicted functional interactions
Reactome functional interaction network. Organism: Homo sapiens.

STMN3 has a predicted functional interaction (classifier score) with STMN2 (0.89), STMN4 (0.90).